L-tryptophan degradation X (mammalian, via tryptamine) in Chlorella ohadii
Subsystem of Chlorella Ohadii GEM (fayazsoleymani/c_ohadii_GEM), a genome-scale metabolic model of Chlorella ohadii. It holds 4 reactions and 16 genes.

- L-tryptophan + H+ => CO2 + tryptamine in the cytoplasm. tryptophan decarboxylase;L-tryptophan decarboxylase (EC 4.1.1.28, 4.1.1.105), encoded by KAI7835366.1.
- oxygen + tryptamine + H2O => ammonium + hydrogen peroxide + (indol-3-yl)acetaldehyde in the cytoplasm. tryptamine oxidase (EC 1.4.3.4), encoded by KAI7841213.1 or KAI7837241.1 or KAI7838052.1 or KAI7838053.1 or KAI7839402.1 or KAI7842303.1 or KAI7842911.1 or KAI7844054.1 or KAI7845494.1 or KAI7846465.1.
- (indol-3-yl)acetaldehyde + NADPH + H+ => indole-3-ethanol + NADP+ in the cytoplasm. indole acetaldehyde reductase, encoded by KAI7845228.1.
- (indol-3-yl)acetaldehyde + NAD+ + H2O => (indol-3-yl)acetate + NADH + 2 H+ in the cytoplasm. indole acetaldehyde dehydrogenase (EC 1.2.1.3), encoded by KAI7838277.1 or KAI7843054.1 or KAI7843680.1 or KAI7845087.1.